TTN
Organism: Homo sapiens
Evidence: text mining, prediction, high-throughput screens or automatic expansion of pathway diagrams; not curated as such by hand
Identifier: Q8WZ42
Protein name: Titin

Text-mined or predicted regulation:
1. GDF15 (Growth/differentiation factor 15) acts on TTN [Sparser; PMID 30026374]
2. INS (Insulin) acts on TTN [REACH; PMID 29760016]
3. EN1 (Homeobox protein engrailed-1) induces transcription of TTN [GEREDB; PMID 10069333]
4. Transcription factors without a cited paper, each regulates transcription of TTN: CEBPA, CTCF, EGR1, ETS1, RUNX1, SOX2 [PAZAR, DoRothEA confidence D]; CEBPG [ReMap, DoRothEA confidence D]; FOXP1 [HOCOMOCO, PAZAR, DoRothEA confidence C]; GATA2 [JASPAR, PAZAR, DoRothEA confidence C]
5. Phosphorylation at Thr2 by PRKCA [REACH; PMID 19679839]
6. Phosphorylation at Ser3873 by MAPK1 [REACH; PMID 26973524]
7. Phosphorylation at Ser4010 by INS [REACH; PMID 29760016]; GDF15 [Sparser; PMID 30026374]
8. Phosphorylation at Ser4099 by INS [REACH; PMID 29760016]; TTN [Sparser; PMID 33055420]
9. Phosphorylation at Ser11878 by INS [REACH; PMID 29760016]